Polyamine metabolism > putrescine biosynthesis > plastidial/nuclear pathway
Physcomitrium patens, MapMan bin assignment (PLAZA 5.0)

Identifier: 8.1.1
Parent bin: Polyamine metabolism > putrescine biosynthesis
Child terms with annotated genes: Polyamine metabolism > putrescine biosynthesis > plastidial/nuclear pathway > arginine decarboxylase (3); Polyamine metabolism > putrescine biosynthesis > plastidial/nuclear pathway > agmatine iminohydrolase (2); Polyamine metabolism > putrescine biosynthesis > plastidial/nuclear pathway > N-carbamoylputrescine amidohydrolase (1)

Polyamine metabolism > putrescine biosynthesis > plastidial/nuclear pathway > arginine decarboxylase (3):
- LOC112282299 (arginine decarboxylase)
- LOC112283380 (arginine decarboxylase)
- LOC112293899 (uncharacterized LOC112293899)

Polyamine metabolism > putrescine biosynthesis > plastidial/nuclear pathway > agmatine iminohydrolase (2):
LOC112290209, Pp3c14_21790

Polyamine metabolism > putrescine biosynthesis > plastidial/nuclear pathway > N-carbamoylputrescine amidohydrolase (1):
LOC112295592
